Aliivibrio_sp__A31_bc75__testmultiplegenomes_RAST_fbamodel_SEED_model (TheMEMOLab/SalmonMicrobialGenomeAtlas_SMGA): Sulfur metabolism
Organism: Aliivibrio sp.
3 reactions and 7 genes.
The model file names no subsystems; reactions are grouped by the subsystem or pathway that their identifiers have in BiGG, VMH, KEGG or MetaCyc, so a group may be only a fragment of its pathway.

- HCN + H2S2O3 <-> H+ + Sulfite + Thiocyanate in the cytosol_0. thiosulfate:cyanide sulfurtranserase (EC 2.8.1.1), encoded by Aliivibrio_sp._A31_bc75__testmultiplegenomes.RAST.CDS.2005.
- 3 NADPH + 3 H+ + Sulfite -> 3 H2O + 3 NADP + H2S in the cytosol_0. hydrogen-sulfide:NADP+ oxidoreductase (EC 1.8.1.2, 1.8.2.2), encoded by (Aliivibrio_sp._A31_bc75__testmultiplegenomes.RAST.CDS.1566 or Aliivibrio_sp._A31_bc75__testmultiplegenomes.RAST.CDS.1567) and Aliivibrio_sp._A31_bc75__testmultiplegenomes.RAST.CDS.1568.
- 3-phosphoadenylylsulfate + trdrd -> Adenosine 3-5-bisphosphate + H+ + Sulfite + trdox in the cytosol_0. adenosine 3 5 bisphosphate sulfite oxidized thioredoxin oxidoreductase 3 phosphoadenosine 5 phosphosulfate forming (EC 1.8.4.8), encoded by Aliivibrio_sp._A31_bc75__testmultiplegenomes.RAST.CDS.1565 or (Aliivibrio_sp._A31_bc75__testmultiplegenomes.RAST.CDS.3900 or Aliivibrio_sp._A31_bc75__testmultiplegenomes.RAST.CDS.1827).

Genes: Aliivibrio_sp._A31_bc75__testmultiplegenomes.RAST.CDS.1566, Aliivibrio_sp._A31_bc75__testmultiplegenomes.RAST.CDS.1567, Aliivibrio_sp._A31_bc75__testmultiplegenomes.RAST.CDS.1568, Aliivibrio_sp._A31_bc75__testmultiplegenomes.RAST.CDS.2005, Aliivibrio_sp._A31_bc75__testmultiplegenomes.RAST.CDS.1565, Aliivibrio_sp._A31_bc75__testmultiplegenomes.RAST.CDS.3900, Aliivibrio_sp._A31_bc75__testmultiplegenomes.RAST.CDS.1827